Cholesterol metabolism in Grimontia hollisae CIP 101886
Subsystem of AGORA2 Grimontia hollisae CIP 101886, a genome-scale metabolic model of Grimontia hollisae CIP 101886, version 2.01. It holds 5 reactions and 4 genes.
Reactions are grouped by the subsystem they have in other AGORA2 strains.

- Dimethylallyl diphosphate + Isopentenyl diphosphate => Geranyl diphosphate + Diphosphate in the cytoplasm. Dimethylallyltranstransferase (EC 2.5.1.1), encoded by g.2925.peg.78 and g.2925.peg.1421 and unknown genes.
- Geranyl diphosphate + Isopentenyl diphosphate => Farnesyl diphosphate + Diphosphate in the cytoplasm. Geranyltranstransferase (EC 2.5.1.10), encoded by (g.2925.peg.78 and unknown gene and g.2925.peg.1421 and unknown gene) or g.2925.peg.78.
- Farnesyl diphosphate + Isopentenyl diphosphate => 2-trans,6-trans,10-trans-geranylgeranyl diphosphate(3-) + Diphosphate in the cytoplasm. Farnesyltranstransferase (EC 2.5.1.29), encoded by g.2925.peg.1421.
- Farnesyl diphosphate + Isopentenyl diphosphate => Diphosphate + trans,trans,cis-Geranylgeranyl diphosphate in the cytoplasm. Farnesyltranstransferase (Trans, Trans, Cis-Geranylgeranyl Diphosphate-Generating) (EC 2.5.1.-), encoded by g.2925.peg.2687.
- lanosterol => (S)-2,3-epoxysqualene in the cytoplasm. (S)-2,3-epoxysqualene synthase (EC 5.4.99.7), encoded by g.2925.peg.941.